One subsystem of EMBL GEMs Amycolatopsis nigrescens CSC17Ta 90, a genome-scale metabolic model of Amycolatopsis nigrescens CSC17Ta 90: 13 reactions and 26 genes.
The model file names no subsystems; reactions are grouped by the subsystem or pathway that their identifiers have in BiGG, VMH, KEGG or MetaCyc, so a group may be only a fragment of its pathway.

1. Aspartate kinase, EC 2.7.2.4
   L-Aspartate + ATP <=> 4-Phospho-L-aspartate + ADP  (cytosol)
   Genes: WP_020669642.1 or WP_020674099.1

2. Aspartate-semialdehyde dehydrogenase, EC 1.2.1.11
   L-Aspartate 4-semialdehyde + NADP+ + Phosphate <=> 4-Phospho-L-aspartate + H+ + NADPH  (cytosol)
   Genes: WP_026360645.1

3. L-allo-threonine dehydrogenase, EC 1.1.1.381
   L-Allo-threonine + NADP+ <=> L-2-Amino-3-oxobutanoate + H+ + NADPH  (cytosol)
   Genes: WP_026360432.1

4. Homoserine dehydrogenase (NADPH), EC 1.1.1.3
   L-Homoserine + NADP+ <=> L-Aspartate 4-semialdehyde + H+ + NADPH  (cytosol)
   Genes: WP_020670660.1 or WP_020674099.1

5. Dihydrodipicolinate synthase
   L-Aspartate 4-semialdehyde + Pyruvate => 2,3-Dihydrodipicolinate + H+ + 2 H2O  (cytosol)
   Genes: WP_020666292.1 or WP_020668269.1 or WP_020670827.1 or WP_020672402.1 or WP_020673322.1 or WP_040405391.1

6. Dihydrodipicolinate reductase (NADPH), EC 1.3.1.26
   2,3-Dihydrodipicolinate + H+ + NADPH => NADP+ + 2,3,4,5-Tetrahydrodipicolinate  (cytosol)
   Genes: WP_020665912.1

7. Tetrahydrodipicolinate succinylase, EC 2.3.1.117
   H2O + Succinyl-CoA + 2,3,4,5-Tetrahydrodipicolinate => CoA + N-Succinyl-2-L-amino-6-oxoheptanedioate  (cytosol)
   Genes: WP_020667798.1 or WP_020668077.1 or WP_020668515.1 or WP_020668518.1

8. Succinyldiaminopimelate transaminase, EC 2.6.1.17
   2-Oxoglutarate + N-Succinyl-LL-2,6-diaminoheptanedioate <=> L-Glutamate + N-Succinyl-2-L-amino-6-oxoheptanedioate  (cytosol)
   Genes: WP_020667796.1 or WP_026360442.1

9. Homoserine kinase, EC 2.7.1.39
   ATP + L-Homoserine => ADP + H+ + O-Phospho-L-homoserine  (cytosol)
   Genes: WP_020670662.1

10. Threonine synthase, EC 4.2.3.1
   H2O + O-Phospho-L-homoserine => Phosphate + L-Threonine  (cytosol)
   Genes: WP_020666264.1 or WP_020670661.1

11. Succinyl-diaminopimelate desuccinylase, EC 3.5.1.18
   H2O + N-Succinyl-LL-2,6-diaminoheptanedioate => LL-2,6-Diaminoheptanedioate + Succinate  (cytosol)
   Genes: WP_020668075.1

12. Diaminopimelate epimerase, EC 5.1.1.7
   LL-2,6-Diaminoheptanedioate <=> Meso-2,6-Diaminoheptanedioate  (cytosol)
   Genes: WP_020671653.1

13. Diaminopimelate decarboxylase, EC 4.1.1.20
   Meso-2,6-Diaminoheptanedioate + H+ => CO2 + L-Lysine  (cytosol)
   Genes: WP_020667795.1 or WP_020670659.1 or WP_020672457.1

Genes: WP_026360645.1, WP_020669642.1, WP_020674099.1, WP_026360432.1, WP_020667795.1, WP_020670659.1, WP_020672457.1, WP_020671653.1, WP_020665912.1, WP_020666292.1, WP_020668269.1, WP_020670827.1, WP_020672402.1, WP_020673322.1, WP_040405391.1, WP_020670660.1, WP_020670662.1, WP_020668075.1, WP_020667796.1, WP_026360442.1, WP_020667798.1, WP_020668077.1, WP_020668515.1, WP_020668518.1, WP_020666264.1, WP_020670661.1

Subsystem: Threonine and Lysine Metabolism